# Coenzyme metabolism > biotin biosynthesis

Organism: Anthoceros agrestis
Source: MapMan bin assignment (PLAZA 5.0)

Coenzyme metabolism > biotin biosynthesis > 7-keto-8-aminopelargonic acid (KAPA) synthase (1):
AagrBONN_evm.TU.Sc2ySwM_117.115

Coenzyme metabolism > biotin biosynthesis > biotin synthase (2):
AagrBONN_evm.TU.Sc2ySwM_344.4725, AagrBONN_evm.TU.Sc2ySwM_362.1417

Coenzyme metabolism > biotin biosynthesis > biotin:protein ligase (1):
- AagrBONN_evm.TU.Sc2ySwM_117.2782

Identifier: 7.6
Parent bin: Coenzyme metabolism
Child terms with annotated genes: Coenzyme metabolism > biotin biosynthesis > 7-keto-8-aminopelargonic acid (KAPA) synthase (1); Coenzyme metabolism > biotin biosynthesis > biotin synthase (2); Coenzyme metabolism > biotin biosynthesis > biotin:protein ligase (1)
